Pantothenate and CoA biosynthesis - Vibrio kanaloae
KEGG pathway vka00770
Organism: Vibrio kanaloae (Prokaryotes > Bacteria > other Gammaproteobacteria > Vibrio)
The steps and any description are KEGG's general ones. This genome's genes are matched to them by orthology.
Class: Metabolism > Metabolism of cofactors and vitamins

[Coenzyme A biosynthesis, pantothenate => CoA (module M00120, complete in this genome)]
1. Pantothenate => D-4'-Phosphopantothenate. ATP + Pantothenate <=> ADP + D-4'-Phosphopantothenate (R03018, EC 2.7.1.33). Catalysed by type I pantothenate kinase: BTD91_07135.
2. D-4'-Phosphopantothenate => (R)-4'-Phosphopantothenoyl-L-cysteine. CTP + D-4'-Phosphopantothenate + L-Cysteine <=> CMP + Diphosphate + (R)-4'-Phosphopantothenoyl-L-cysteine (R04231, EC 6.3.2.5). Catalysed by phosphopantothenoylcysteine decarboxylase / phosphopantothenate---cysteine ligase: coaBC (BTD91_05580).
3. (R)-4'-Phosphopantothenoyl-L-cysteine => Pantetheine 4'-phosphate. (R)-4'-Phosphopantothenoyl-L-cysteine <=> Pantetheine 4'-phosphate + CO2 (R03269, EC 4.1.1.36). Catalysed by phosphopantothenoylcysteine decarboxylase / phosphopantothenate---cysteine ligase: coaBC.
4. Pantetheine 4'-phosphate <=> Dephospho-CoA. ATP + Pantetheine 4'-phosphate <=> Diphosphate + Dephospho-CoA (R03035, EC 2.7.7.3). Catalysed by pantetheine-phosphate adenylyltransferase: coaD (BTD91_05550).
5. Dephospho-CoA => CoA. ATP + Dephospho-CoA <=> ADP + CoA (R00130, EC 2.7.1.24). Catalysed by dephospho-CoA kinase: coaE (BTD91_09070).

[Pantothenate biosynthesis, valine/L-aspartate => pantothenate (module M00119, partly present)]
1. L-Valine <=> 3-Methyl-2-oxobutanoic acid. L-Valine + 2-Oxoglutarate <=> 3-Methyl-2-oxobutanoic acid + L-Glutamate (R01214, EC 2.6.1.42). Catalysed by branched-chain amino acid aminotransferase: BTD91_06375.
2. 3-Methyl-2-oxobutanoic acid => 2-Dehydropantoate. 5,10-Methylenetetrahydrofolate + 3-Methyl-2-oxobutanoic acid + H2O <=> Tetrahydrofolate + 2-Dehydropantoate (R01226, EC 2.1.2.11). Catalysed by 3-methyl-2-oxobutanoate hydroxymethyltransferase: panB (BTD91_09160).
3. 2-Dehydropantoate <=> (R)-Pantoate. (R)-Pantoate + NADP+ <=> 2-Dehydropantoate + NADPH + H+ (R02472, EC 1.1.1.169). Catalysed by 2-dehydropantoate 2-reductase: panE (BTD91_09925).
4. New starting compound: L-Aspartate => beta-Alanine. L-Aspartate <=> beta-Alanine + CO2 (R00489, EC 4.1.1.11). Catalysed by aspartate 1-decarboxylase: panP (BTD91_12360).
5. (R)-Pantoate + beta-Alanine => Pantothenate. ATP + (R)-Pantoate + beta-Alanine <=> AMP + Diphosphate + Pantothenate (R02473, EC 6.3.2.1). Catalysed by pantoate--beta-alanine ligase: panC (BTD91_09155).

[Further reactions]
* Pantetheine 4'-phosphate <=> Dephospho-CoA. Dephospho-CoA + H2O <=> Pantetheine 4'-phosphate + AMP (R03036, EC 3.6.1.9). Catalysed by nucleoside triphosphate diphosphatase: mazG (BTD91_08755).
* CoA + Apo-[acyl-carrier protein] => Acyl-carrier protein + Adenosine 3',5'-bisphosphate. CoA + Apo-[acyl-carrier protein] <=> Adenosine 3',5'-bisphosphate + Acyl-carrier protein (R01625, EC 2.7.8.7, 2.7.8.-). Catalysed by holo-[acyl-carrier protein] synthase: BTD91_08735; 4'-phosphopantetheinyl transferase: BTD91_10895.
* Acyl-carrier protein => Pantetheine 4'-phosphate + Apo-[acyl-carrier protein]. Acyl-carrier protein + H2O <=> Pantetheine 4'-phosphate + Apo-[acyl-carrier protein] (R01623, EC 3.1.4.14). Catalysed by acyl carrier protein phosphodiesterase: BTD91_20470.
* Pyruvate => (S)-2-Acetolactate. (S)-2-Acetolactate + CO2 <=> 2 Pyruvate (R00226, EC 2.2.1.6). Catalysed by acetolactate synthase I/II/III large subunit: BTD91_04470, BTD91_06385; acetolactate synthase I/III small subunit: ilvN (BTD91_04465); acetolactate synthase II small subunit: ilvM (BTD91_06380).
* (S)-2-Acetolactate => (R)-2,3-Dihydroxy-3-methylbutanoate. (R)-2,3-Dihydroxy-3-methylbutanoate + NADP+ <=> (S)-2-Acetolactate + NADPH + H+ (R04439, EC 1.1.1.86). Catalysed by ketol-acid reductoisomerase: ilvC (BTD91_06085).
* (R)-2,3-Dihydroxy-3-methylbutanoate => 3-Methyl-2-oxobutanoic acid. (R)-2,3-Dihydroxy-3-methylbutanoate <=> 3-Methyl-2-oxobutanoic acid + H2O (R04441, EC 4.2.1.9). Catalysed by dihydroxy-acid dehydratase: ilvD (BTD91_06370).
* Pantetheine => Pantetheine 4'-phosphate. ATP + Pantetheine <=> ADP + Pantetheine 4'-phosphate (R02971, EC 2.7.1.33). Catalysed by type I pantothenate kinase: BTD91_07135.
* N-((R)-Pantothenoyl)-L-cysteine => (R)-4'-Phosphopantothenoyl-L-cysteine. ATP + N-((R)-Pantothenoyl)-L-cysteine <=> ADP + (R)-4'-Phosphopantothenoyl-L-cysteine (R04391, EC 2.7.1.33). Catalysed by type I pantothenate kinase: BTD91_07135.

[Modules complete in this genome]
* Valine/isoleucine biosynthesis, pyruvate => valine / 2-oxobutanoate => isoleucine (M00019)
* Coenzyme A biosynthesis, pantothenate => CoA (M00120)
